Tyrosine, Tryptophan, and Phenylalanine Metabolism in Thiohalomonas denitrificans HLD2
Subsystem of EMBL GEMs Thiohalomonas denitrificans HLD2, a genome-scale metabolic model of Thiohalomonas denitrificans HLD2. It holds 20 reactions and 22 genes.
The model file names no subsystems; reactions are grouped by the subsystem or pathway that their identifiers have in BiGG, VMH, KEGG or MetaCyc, so a group may be only a fragment of its pathway.

1. 3-deoxy-D-arabino-heptulosonate 7-phosphate synthetase, EC 2.5.1.54
   D-Erythrose 4-phosphate + H2O + Phosphoenolpyruvate -> 2-Dehydro-3-deoxy-D-arabino-heptonate 7-phosphate + Phosphate  (cytosol)
   Genes: WP_092991507.1

2. 3-dehydroquinate synthase, EC 4.2.3.4
   2-Dehydro-3-deoxy-D-arabino-heptonate 7-phosphate -> 3-Dehydroquinate + Phosphate  (cytosol)
   Genes: WP_092998655.1

3. 3-dehydroquinate dehydratase, irreversible, EC 4.2.1.10
   3-Dehydroquinate -> 3-Dehydroshikimate + H2O  (cytosol)
   Genes: WP_092992572.1

4. Shikimate dehydrogenase, EC 1.1.1.282
   3-Dehydroshikimate + H+ + NADPH <-> NADP+ + Shikimate  (cytosol)
   Genes: WP_092997956.1

5. Shikimate kinase, EC 2.7.1.71
   ATP + Shikimate -> ADP + H+ + Shikimate 5-phosphate  (cytosol)
   Genes: WP_092998653.1

6. 3-phosphoshikimate 1-carboxyvinyltransferase, EC 2.5.1.19
   Phosphoenolpyruvate + Shikimate 5-phosphate <-> 5-O-(1-Carboxyvinyl)-3-phosphoshikimate + Phosphate  (cytosol)
   Genes: WP_092991505.1

7. Chorismate synthase, EC 4.2.3.5
   5-O-(1-Carboxyvinyl)-3-phosphoshikimate -> Chorismate + Phosphate  (cytosol)
   Genes: WP_092994314.1

8. Anthranilate synthase, EC 4.1.3.27
   Chorismate + L-Glutamine -> Anthranilate + L-Glutamate + H+ + Pyruvate  (cytosol)
   Genes: WP_092996593.1 and WP_092996656.1

9. Anthranilate phosphoribosyltransferase, EC 2.4.2.18
   Anthranilate + 5-Phospho-alpha-D-ribose 1-diphosphate -> Diphosphate + N-(5-Phospho-D-ribosyl)anthranilate  (cytosol)
   Genes: WP_092997113.1

10. Phosphoribosylanthranilate isomerase (irreversible), EC 5.3.1.24
   N-(5-Phospho-D-ribosyl)anthranilate -> 1-(2-Carboxyphenylamino)-1-deoxy-D-ribulose 5-phosphate  (cytosol)
   Genes: WP_092997739.1

11. Indole-3-glycerol-phosphate synthase, EC 4.1.1.48
   1-(2-Carboxyphenylamino)-1-deoxy-D-ribulose 5-phosphate + H+ -> C'-(3-Indolyl)-glycerol 3-phosphate + CO2 + H2O  (cytosol)
   Genes: WP_092997110.1

12. Tryptophan synthase (indoleglycerol phosphate), EC 4.2.1.20
   C'-(3-Indolyl)-glycerol 3-phosphate + L-Serine -> Glyceraldehyde 3-phosphate + H2O + L-Tryptophan  (cytosol)
   Genes: (WP_092993419.1 and WP_092997733.1) or (WP_092997733.1 and WP_092997736.1)

13. Tryptophan synthase (indoleglycerol phosphate), EC 4.2.1.20
   C'-(3-Indolyl)-glycerol 3-phosphate -> Glyceraldehyde 3-phosphate + Indole  (cytosol)
   Genes: WP_092997733.1

14. Tryptophan synthase (indole), EC 4.2.1.20
   Indole + L-Serine -> H2O + L-Tryptophan  (cytosol)
   Genes: WP_092997736.1

15. Phenylalanine transaminase, EC 2.6.1.9
   2-Oxoglutarate + L-Phenylalanine <-> L-Glutamate + Phenylpyruvate  (cytosol)
   Genes: WP_092991489.1 or WP_092991509.1 or WP_092991562.1 or WP_092992554.1 or WP_092993282.1

16. Tyrosine transaminase, EC 2.6.1.1, 2.6.1.5, 2.6.1.57
   2-Oxoglutarate + L-Tyrosine <-> 3-(4-Hydroxyphenyl)pyruvate + L-Glutamate  (cytosol)
   Genes: WP_092991489.1 or WP_092991509.1 or WP_092991562.1 or WP_092993282.1

17. Chorismate mutase, EC 5.4.99.5
   Chorismate -> Prephenate  (cytosol)
   Genes: WP_092991507.1 or WP_092991511.1

18. Prephenate dehydrogenase, EC 1.3.1.12
   NAD+ + Prephenate -> 3-(4-Hydroxyphenyl)pyruvate + CO2 + NADH  (cytosol)
   Genes: WP_092991505.1 or WP_092992268.1

19. Prephenate dehydratase, EC 4.2.1.91
   H+ + Prephenate -> CO2 + H2O + Phenylpyruvate  (cytosol)
   Genes: WP_092991511.1

20. Indole 3 pyruvate decarboxylase, EC 4.1.1.74
   H+ + Indolepyruvate <-> CO2 + Indole 3 acetaldehyde  (cytosol)